A KEGG organism pathway
Organism: Rickettsia asembonensis (Prokaryotes > Bacteria > Alphaproteobacteria > Rickettsia)
Projected from a reference pathway through KEGG orthologs, so not all of it need apply to this organism.
Only part of this genome's gene assignments is listed here.

[Reactions]
- Acetyl-CoA <=> Acetyl phosphate. Acetyl-CoA + Orthophosphate <=> CoA + Acetyl phosphate (R00230, EC 2.3.1.8). Catalysed by phosphate acetyltransferase: PG979_000699.
- L-Glutamate => 2-Oxoglutarate. L-Glutamate + NAD+ + H2O <=> 2-Oxoglutarate + Ammonia + NADH + H+ (R00243, EC 1.4.1.2). Catalysed by glutamate dehydrogenase: PG979_000279.

This pathway is Taurine and hypotaurine metabolism - Rickettsia asembonensis.
KEGG pathway rase00430
Class: Metabolism > Metabolism of other amino acids

[Modules complete in this genome]
- Phosphate acetyltransferase-acetate kinase pathway, acetyl-CoA => acetate (M00579)
